Mismatch repair - Rhodococcus sacchari
KEGG pathway rsf03430
Organism: Rhodococcus sacchari (Prokaryotes > Bacteria > Actinomycetota > Rhodococcus)
The steps and any description are KEGG's general ones. This genome's genes are matched to them by orthology.
Only part of this genome's gene assignments is listed here.
Class: Genetic Information Processing > Replication and repair

Genes
- ligA (OED52_13240): DNA ligase (NAD+) [K01972; EC 6.5.1.2]
- dnaE (OED52_12090): DNA polymerase III subunit alpha [K02337; EC 2.7.7.7]
- dnaN (OED52_00010): DNA polymerase III subunit beta [K02338; EC 2.7.7.7]
- OED52_01385: DNA polymerase III subunit gamma and tau [K02343; EC 2.7.7.7]
- xseA (OED52_05280): exodeoxyribonuclease VII large subunit [K03601; EC 3.1.11.6]
